EMBL GEMs Streptomyces atratus OK008: Inorganic Ion Transport and Metabolism
Organism: Streptomyces atratus OK008
29 reactions and 18 genes.
The model file names no subsystems; reactions are grouped by the subsystem or pathway that their identifiers have in BiGG, VMH, KEGG or MetaCyc, so a group may be only a fragment of its pathway.

1. Chloride transport out via proton antiport (2:1) (periplasm) (CLt3_2pp)
   H+ [cytosol] + 2 Chloride [periplasm] => 2 Chloride [cytosol] + H+ [periplasm]

2. Cobalt (Co+2) ABC transporter (periplasm) (COBALT2abcpp)
   ATP [cytosol] + Co2+ [cytosol] + H2O [cytosol] => ADP [cytosol] + H+ [cytosol] + Phosphate [cytosol] + Co2+ [periplasm]
   Genes: WP_037696548.1

3. Cobalt (Co+2) transport out via proton antiport (periplasm) (COBALT2t3pp)
   Co2+ [cytosol] + H+ [periplasm] => H+ [cytosol] + Co2+ [periplasm]
   Genes: WP_037694221.1 or WP_037698810.1

4. Cuprous Oxidase (Cu+1) (CU1Opp), EC 1.16.3
   4 Cu+ + 4 H+ + O2 => 4 Cu2+ + 2 H2O  (periplasm)
   Genes: WP_037693831.1 or WP_078839950.1

5. Glycosyl transferase (ENTERGLCT1)
   Enterochelin + UDPglucose => H+ + UDP + Enterobactin monoglycosylated  (cytosol)

6. Glycosyl transferase (ENTERGLCT2)
   UDPglucose + Enterobactin monoglycosylated => H+ + UDP + Salmochelin-S4  (cytosol)

7. FMNH2-dependent monooxygenase (FDMO), EC 1.14.14.5
   Reduced FMN + Isethionic acid + O2 => FMN + Glycolaldehyde + H+ + H2O + Sulfite  (cytosol)
   Genes: WP_051956363.1

8. FMNH2-dependent monooxygenase (methanesulfonate) (FDMO2), EC 1.14.14.5
   Reduced FMN + Methanesulfonate + O2 => Formaldehyde + FMN + H+ + H2O + Sulfite  (cytosol)
   Genes: WP_051956363.1

9. FMNH2-dependent monooxygenase (ethanesulfonate) (FDMO3)
   Ethanesulfonate + Reduced FMN + O2 => Acetaldehyde + FMN + H+ + H2O + Sulfite  (cytosol)
   Genes: WP_051956363.1

10. Iron (II) transport via ABC system (periplasm) (FE2abcpp)
   ATP [cytosol] + H2O [cytosol] + Fe2+ [periplasm] => ADP [cytosol] + Fe2+ [cytosol] + H+ [cytosol] + Phosphate [cytosol]
   Genes: WP_037700860.1

11. Enterochelin transport (secretion periplasm) (FEENTERtex)
   Enterochelin [periplasm] + H+ [periplasm] => H+ [cytosol] + Enterochelin [extracellular space]
   Genes: WP_037695807.1

12. Ferroxidase (FEROpp), EC 1.16.3.1
   4 Fe2+ + 4 H+ + O2 => 4 Fe3+ + 2 H2O  (periplasm)
   Genes: WP_037693831.1 or WP_078839950.1

13. Potassium transport in via proton symport (periplasm) (Kt2pp)
   H+ [periplasm] + Potassium [periplasm] => H+ [cytosol] + Potassium [cytosol]
   Genes: WP_037701201.1 or WP_037701966.1

14. Magnesium (Mg+2) ABC transporter (ubtake, periplasm) (MG2uabcpp), EC 3.6.3.2
   ATP [cytosol] + H2O [cytosol] + Magnesium [periplasm] => ADP [cytosol] + H+ [cytosol] + Magnesium [cytosol] + Phosphate [cytosol]
   Genes: WP_078840053.1

15. Manganese (Mn+2) transport out via proton antiport (periplasm) (MN2t3pp)
   Mn2+ [cytosol] + H+ [periplasm] => H+ [cytosol] + Mn2+ [periplasm]
   Genes: WP_037694221.1 or WP_037698810.1

16. Molybdate transport via ABC system (periplasm) (MOBDabcpp), EC 3.6.3.29
   ATP [cytosol] + H2O [cytosol] + Molybdate [periplasm] => ADP [cytosol] + H+ [cytosol] + Molybdate [cytosol] + Phosphate [cytosol]

17. Sodium proton antiporter (H:NA is 2) (periplasm) (NAt3_2pp)
   Sodium [cytosol] + 2 H+ [periplasm] => 2 H+ [cytosol] + Sodium [periplasm]
   Genes: WP_037690835.1

18. Sodium transport out via proton antiport (cytoplasm to periplasm) (NAt3pp)
   Sodium [cytosol] + H+ [periplasm] => H+ [cytosol] + Sodium [periplasm]
   Genes: WP_037699405.1 or WP_051956612.1

19. Ammonia reversible transport (periplasm) (NH4tpp)
   Ammonium [periplasm] <=> Ammonium [cytosol]
   Genes: none (spontaneous)

20. O2 transport via diffusion (periplasm) (O2tpp)
   O2 [periplasm] <=> O2 [cytosol]
   Genes: none (spontaneous)

21. Phosphate reversible transport via symport (periplasm) (PIt2rpp)
   H+ [periplasm] + Phosphate [periplasm] <=> H+ [cytosol] + Phosphate [cytosol]
   Genes: WP_037695795.1

22. Salmochelin S4 transport secretion periplasm (SALCHS4tex)
   H+ [periplasm] + Salmochelin-S4 [periplasm] => H+ [cytosol] + Salmochelin-S4 [extracellular space]

23. Sulfate transport in via proton symport (periplasm to cytoplasm) (SO4t2pp)
   H+ [periplasm] + Sulfate [periplasm] => H+ [cytosol] + Sulfate [cytosol]

24. Cadmium (Cd+2) transport out via proton antiport (periplasm) (CD2t3pp)
   Cadmium [cytosol] + H+ [periplasm] => H+ [cytosol] + Cadmium [periplasm]
   Genes: WP_037694221.1 or WP_037698810.1

25. Cadmium (+2) transport in via permease (no H+) (CD2tpp)
   Cadmium [periplasm] => Cadmium [cytosol]

26. Nickle (Ni+2) transport out via proton antiport (periplasm) (NI2t3pp)
   Nickel [cytosol] + H+ [periplasm] => H+ [cytosol] + Nickel [periplasm]
   Genes: WP_037694221.1 or WP_037698810.1

27. Nickel transport via ABC system (uptake, periplasm) (NI2uabcpp), EC 3.6.3.24
   ATP [cytosol] + H2O [cytosol] + Nickel [periplasm] => ADP [cytosol] + H+ [cytosol] + Nickel [cytosol] + Phosphate [cytosol]
   Genes: WP_037694744.1 and WP_037694747.1 and WP_037694750.1

28. Zinc (Zn+2) transport out via proton antiport (periplasm) (ZN2t3pp)
   Zinc [cytosol] + H+ [periplasm] => H+ [cytosol] + Zinc [periplasm]
   Genes: WP_037694221.1 or WP_037698810.1

29. Zinc transport in via permease (no H+) (ZN2tpp)
   Zinc [periplasm] => Zinc [cytosol]